UMP biosynthesis via de novo pathway in Paraphoma chrysanthemicola

Class: Pyrimidine metabolism. Proteins placed by automatic annotation (unreviewed entries).

Sub-pathway: (S)-dihydroorotate from bicarbonate
Step 2 of 3: aspartate carbamoyltransferase (EC 2.1.3.2); carbamoyl-phosphate synthase (glutamine-hydrolyzing) (EC 6.3.5.5); carbamoyl-phosphate synthase (ammonia) (EC 6.3.4.16); glutaminase (EC 3.5.1.2). Genes: FB567DRAFT_591301 (A0A8K0R9T6)
  carbamoyl phosphate + L-aspartate = N-carbamoyl-L-aspartate + phosphate + H(+) [RHEA:20013]
  hydrogencarbonate + L-glutamine + 2 ATP + H2O = carbamoyl phosphate + L-glutamate + 2 ADP + phosphate + 2 H(+) [RHEA:18633]
  hydrogencarbonate + NH4(+) + 2 ATP = carbamoyl phosphate + 2 ADP + phosphate + 2 H(+) [RHEA:18029]
  L-glutamine + H2O = L-glutamate + NH4(+) [RHEA:15889]

Sub-pathway: orotate from (S)-dihydroorotate (quinone route)
Step 1 of 1: dihydroorotate dehydrogenase (quinone) (EC 1.3.5.2). Genes: FB567DRAFT_211288 (A0A8K0QVT4)
  (S)-dihydroorotate + a quinone = orotate + a quinol [RHEA:30187]

Sub-pathway: UMP from orotate
Step 1 of 2: orotate phosphoribosyltransferase (EC 2.4.2.10). Genes: FB567DRAFT_212317 (A0A8K0QUB7)
  orotidine 5'-phosphate + diphosphate = orotate + 5-phospho-alpha-D-ribose 1-diphosphate [RHEA:10380]

Not placed at a step:
Member: dihydroorotate oxidase (fumarate) (EC 1.3.98.1). Genes: FB567DRAFT_36948 (A0A8K0RGI3)
  (S)-dihydroorotate + fumarate = orotate + succinate [RHEA:30059]
Other members. Genes: FB567DRAFT_118652 (A0A8K0R0P9), FB567DRAFT_531565 (A0A8K0R226)
